arsenate detoxification I in Undaria pinnatifida
Subsystem of 16bestgem Undaria pinnatifida, a genome-scale metabolic model of Undaria pinnatifida. It holds 3 reactions and 8 genes.

- ATP [cytosol] + an arsenite-[ArsD arsenite metallochaperone] complex [cytosol] + 4 H2O [cytosol] -> ADP [cytosol] + phosphate [cytosol] + arsenous acid [extracellular] + an [ArsD arsenite metallochaperone] [cytosol] + H+ [cytosol]. RXN-22366, encoded by (UNPIN0095CG0170) or (UNPIN0003CG1110 and UNPIN0003CG1120) or (UNPIN0003CG1110).
- arsenate + glutathione + a reduced glutaredoxin + 2 H+ -> arsenous acid + a [glutaredoxin]-glutathione disulfide + H2O in the cytosol. arsenate reductase (glutaredoxin), encoded by (UNPIN1890CG0010 and UNPIN1407CG0040 and UNPIN1211CG0010) or (UNPIN0827CG0020) or (UNPIN0069CG0240).
- arsenous acid + 3 glutathione -> arsenic triglutathione + 3 H2O in the cytosol. RXN-21019, no gene assigned.

Genes: UNPIN0095CG0170, UNPIN0003CG1110, UNPIN0003CG1120, UNPIN1890CG0010, UNPIN1407CG0040, UNPIN1211CG0010, UNPIN0827CG0020, UNPIN0069CG0240